L-threonine biosynthesis in Pseudoscardovia radai

Class: Amino-acid biosynthesis. Proteins placed by automatic annotation (unreviewed entries).

Sub-pathway: L-threonine from L-aspartate
Step 1 of 5: aspartate kinase (EC 2.7.2.4). Genes: PSRA_1403 (A0A261EV82), PSRA_1404 (A0A261EVA0)
  L-aspartate + ATP = 4-phospho-L-aspartate + ADP [RHEA:23776]
Step 3 of 5: homoserine dehydrogenase (EC 1.1.1.3). Genes: PSRA_0775 (A0A261EZF8)
  L-homoserine + NAD(+) = L-aspartate 4-semialdehyde + NADH + H(+) [RHEA:15757]
  L-homoserine + NADP(+) = L-aspartate 4-semialdehyde + NADPH + H(+) [RHEA:15761]
Step 4 of 5: homoserine kinase (EC 2.7.1.39). Genes: thrB (PSRA_0774, A0A261EZD1)
  L-homoserine + ATP = O-phospho-L-homoserine + ADP + H(+) [RHEA:13985]
